Organism: Paenibacillus antarcticus. Proteins placed by automatic annotation (unreviewed entries).

Sub-pathway: chorismate from D-erythrose 4-phosphate and phosphoenolpyruvate
Step 2 of 7: 3-dehydroquinate synthase (EC 4.2.3.4). Genes: aroB (PBAT_09630, A0A168PMI6)
  7-phospho-2-dehydro-3-deoxy-D-arabino-heptonate = 3-dehydroquinate + phosphate [RHEA:21968]
Step 3 of 7: 3-dehydroquinate dehydratase (EC 4.2.1.10). Genes: aroQ (PBAT_10300, A0A168P5R3)
  3-dehydroquinate = 3-dehydroshikimate + H2O [RHEA:21096]
Step 4 of 7: shikimate dehydrogenase (NADP(+)) (EC 1.1.1.25); quinate/shikimate dehydrogenase [NAD(P)(+)] (EC 1.1.1.282); quinate/shikimate dehydrogenase (NAD(+)) (EC 1.1.1.24). Genes: aroE (PBAT_18850, A0A168L9G2)
  shikimate + NADP(+) = 3-dehydroshikimate + NADPH + H(+) [RHEA:17737]
  L-quinate + NAD(+) = 3-dehydroquinate + NADH + H(+) [RHEA:22364]
  shikimate + NAD(+) = 3-dehydroshikimate + NADH + H(+) [RHEA:17741]
Step 5 of 7: shikimate kinase (EC 2.7.1.71). Genes: aroK (PBAT_10865, A0A168PCL4)
  shikimate + ATP = 3-phosphoshikimate + ADP + H(+) [RHEA:13121]
Step 6 of 7: 3-phosphoshikimate 1-carboxyvinyltransferase (EC 2.5.1.19). Genes: aroA (PBAT_10860, A0A168P8V2)
  3-phosphoshikimate + phosphoenolpyruvate = 5-O-(1-carboxyvinyl)-3-phosphoshikimate + phosphate [RHEA:21256]
Step 7 of 7: chorismate synthase (EC 4.2.3.5). Genes: aroC (PBAT_09635, A0A168PMJ8)
  5-O-(1-carboxyvinyl)-3-phosphoshikimate = chorismate + phosphate [RHEA:21020]

Pathway: chorismate biosynthesis (metabolic intermediate biosynthesis) in Paenibacillus antarcticus.
